Protein lipoylation via endogenous pathway in Coraliomargarita sinensis

Class: Protein modification. Proteins placed by automatic annotation (unreviewed entries).

Sub-pathway: protein N(6)-(lipoyl)lysine from octanoyl-[acyl-carrier-protein]
Step 1 of 2: lipoyl(octanoyl) transferase (EC 2.3.1.181). Genes: lipB (DDZ13_09980, A0A317ZI42)
  octanoyl-[ACP] + L-lysyl-[protein] = N(6)-octanoyl-L-lysyl-[protein] + holo-[ACP] + H(+) [RHEA:17665]
Step 2 of 2: lipoyl synthase (EC 2.8.1.8). Genes: lipA (DDZ13_09985, A0A317ZIE2)
  [[Fe-S] cluster scaffold protein carrying a second [4Fe-4S](2+) cluster] + N(6)-octanoyl-L-lysyl-[protein] + 2 oxidized [2Fe-2S]-[ferredoxin] + 2 S-adenosyl-L-methionine + 4 H(+) = [[Fe-S] cluster scaffold protein] + N(6)-[(R)-dihydrolipoyl]-L-lysyl-[protein] + 4 Fe(3+) + 2 hydrogen sulfide + 2 5'-deoxyadenosine + 2 L-methionine + 2 reduced [2Fe-2S]-[ferredoxin] [RHEA:16585]
